Vesicle trafficking > endocytic trafficking > ESCRT-mediated sorting > ESCRT-I complex
Chara braunii, MapMan bin assignment (PLAZA 5.0)

Identifier: 22.4.1.1
Parent bin: Vesicle trafficking > endocytic trafficking > ESCRT-mediated sorting
Child terms with annotated genes: Vesicle trafficking > endocytic trafficking > ESCRT-mediated sorting > ESCRT-I complex > component VPS28 (1); Vesicle trafficking > endocytic trafficking > ESCRT-mediated sorting > ESCRT-I complex > component VPS37 (1)

Vesicle trafficking > endocytic trafficking > ESCRT-mediated sorting > ESCRT-I complex > component VPS28 (1):
CBR_g51799

Vesicle trafficking > endocytic trafficking > ESCRT-mediated sorting > ESCRT-I complex > component VPS37 (1):
CBR_g30234
